Organism: Daedalea quercina L-15889. Proteins placed by automatic annotation (unreviewed entries).

Member: 2-(3-amino-3-carboxypropyl)histidine synthase (EC 2.5.1.108). Genes: DAEQUDRAFT_660083 (A0A165U2C1)
  L-histidyl-[translation elongation factor 2] + S-adenosyl-L-methionine = 2-[(3S)-amino-3-carboxypropyl]-L-histidyl-[translation elongation factor 2] + S-methyl-5'-thioadenosine + H(+) [RHEA:36783]
Member: diphthine methyl ester synthase (EC 2.1.1.314). Genes: DAEQUDRAFT_723115 (A0A165SS23)
  2-[(3S)-amino-3-carboxypropyl]-L-histidyl-[translation elongation factor 2] + 4 S-adenosyl-L-methionine = diphthine methyl ester-[translation elongation factor 2] + 4 S-adenosyl-L-homocysteine + 3 H(+) [RHEA:42652]
Member. Genes: DAEQUDRAFT_730198 (A0A165N4B1)
  [3Fe-4S](1+)-[protein] + Fe(2+)-[Dph3] = [3Fe-4S](0)-[protein] + Fe(3+)-[Dph3] [RHEA:71235]
  2 [3Fe-4S](0)-[protein] + 2 Fe(2+)-[Dph3] + NADH = 2 [4Fe-4S](1+)-[protein] + 2 [Dph3] + NAD(+) + H(+) [RHEA:71239]
Other members. Genes: DAEQUDRAFT_562002 (A0A165LYT0), DAEQUDRAFT_674190 (A0A165NGM0)

Pathway: peptidyl-diphthamide biosynthesis (protein modification) in Daedalea quercina L-15889.
